Phenylacetate degradation in Phreatobacter stygius

Class: Aromatic compound metabolism. Proteins placed by automatic annotation (unreviewed entries).

Member: phenylacetate--CoA ligase (EC 6.2.1.30). Genes: paaF (E8M01_06325, A0A4D7B2W5)
  2-phenylacetate + ATP + CoA = phenylacetyl-CoA + AMP + diphosphate [RHEA:20956]
